One subsystem of AGORA2 Atopobium vaginae CMW7778A, a genome-scale metabolic model of Atopobium vaginae CMW7778A, version 2.01: 6 reactions.

- ATP + Cobinamide + H+ ⇌ Adenosyl cobinamide + triphosphate(5-) in the cytosol. Cobinamide adenyltransferase (EC 2.5.1.17), no gene assigned. MetaNetX MNXR81868.
- Adenosyl cobinamide + ATP → Adenosyl cobinamide phosphate + ADP + H+ in the cytosol. Adenosyl cobinamide kinase (EC 2.7.1.156), no gene assigned. MetaNetX MNXR81559.
- Adenosyl cobinamide phosphate + GTP + H+ → Adenosine-GDP-cobinamide + Diphosphate in the cytosol. Adenosyl cobinamide phosphate guanyltransferase (EC 2.7.1.156), no gene assigned. MetaNetX MNXR356.
- Adenosine-GDP-cobinamide + N1-(alpha-D-ribosyl)-5,6-dimethylbenzimidazole → Adenosylcobalamin + GMP + H+ in the cytosol. Adenosylcobalamin 5-phosphate synthase (EC 3.1.3.73), no gene assigned. MetaNetX MNXR81563.
- 2 S-Adenosyl-L-methionine + Coproporphyrinogen III → 2 CO2 + 2 5-Deoxyadenosine + 2 L-methionine + Protoporphyrinogen IX in the cytosol. Oxygen Independent coproporphyrinogen-III oxidase (EC 1.3.99.22), no gene assigned. MetaNetX MNXR1273.
- N1-(5-Phospho-alpha-D-ribosyl)-5,6-dimethylbenzimidazole + H2O → phosphate + N1-(alpha-D-ribosyl)-5,6-dimethylbenzimidazole in the cytosol. alpha-ribazole 5-phosphate phosphatase (EC 3.1.3.-), no gene assigned. MetaNetX MNXR4671.

Subsystem: Vitamin B12 metabolism